A KEGG organism pathway
Organism: Aquaspirillum sp. LM1 (Prokaryotes > Bacteria > Betaproteobacteria > Aquaspirillum)
Genes are placed on KEGG's reference pathway by orthology. The organism may not use every step.
Only part of this genome's gene assignments is listed here.

Reactions
* 3-Hydroxy-3-(4-methylpent-3-en-1-yl)glutaryl-CoA => 7-Methyl-3-oxo-6-octenoyl-CoA. 3-Hydroxy-3-(4-methylpent-3-en-1-yl)glutaryl-CoA <=> 7-Methyl-3-oxo-6-octenoyl-CoA + Acetate (R08090, EC 4.1.3.4). Catalysed by hydroxymethylglutaryl-CoA lyase: BXU06_09300.
* 7-Methyl-3-oxo-6-octenoyl-CoA => 5-Methylhex-4-enoyl-CoA. 7-Methyl-3-oxo-6-octenoyl-CoA + CoA <=> 5-Methylhex-4-enoyl-CoA + Acetyl-CoA (R08091, EC 2.3.1.16). Catalysed by acetyl-CoA acyltransferase: BXU06_07655.
* (2E)-5-Methylhexa-2,4-dienoyl-CoA => 3-Hydroxy-5-methylhex-4-enoyl-CoA. (2E)-5-Methylhexa-2,4-dienoyl-CoA + H2O <=> 3-Hydroxy-5-methylhex-4-enoyl-CoA (R08093, EC 4.2.1.17). Catalysed by enoyl-CoA hydratase: BXU06_01510.
* 5-Methyl-3-oxo-4-hexenoyl-CoA => 3-Methylcrotonyl-CoA. 5-Methyl-3-oxo-4-hexenoyl-CoA + CoA <=> 3-Methylcrotonyl-CoA + Acetyl-CoA (R08095, EC 2.3.1.16). Catalysed by acetyl-CoA acyltransferase: BXU06_07655.
* cis-2-Methyl-5-isopropylhexa-2,5-dienoyl-CoA => 3-Hydroxy-2,6-dimethyl-5-methylene-heptanoyl-CoA. cis-2-Methyl-5-isopropylhexa-2,5-dienoyl-CoA + H2O <=> 3-Hydroxy-2,6-dimethyl-5-methylene-heptanoyl-CoA (R06411, EC 4.2.1.17). Catalysed by enoyl-CoA hydratase: BXU06_01510.
* trans-2-Methyl-5-isopropylhexa-2,5-dienoyl-CoA => 3-Hydroxy-2,6-dimethyl-5-methylene-heptanoyl-CoA. trans-2-Methyl-5-isopropylhexa-2,5-dienoyl-CoA + H2O <=> 3-Hydroxy-2,6-dimethyl-5-methylene-heptanoyl-CoA (R06412, EC 4.2.1.17). Catalysed by enoyl-CoA hydratase: BXU06_01510.

The pathway described above: Pinene, camphor and geraniol degradation - Aquaspirillum sp. LM1
KEGG pathway aql00907
Class: Metabolism > Metabolism of terpenoids and polyketides
